MapMan bin: Lipid metabolism > lipid trafficking > endoplasmic reticulum-plastid lipid transfer > phospholipid transverse translocation > ALA-ALIS flippase complex > regulatory component ALIS
Species: Lolium perenne
Database: MapMan bin assignment (PLAZA 5.0)
Identifier: 5.8.2.1.1.2
Parent bin: Lipid metabolism > lipid trafficking > endoplasmic reticulum-plastid lipid transfer > phospholipid transverse translocation > ALA-ALIS flippase complex

Genes assigned to this bin (7):
V3.Lp_chr4_0G27778, V3.Lp_chr4_0G27734, V3.Lp_chr4_0G13746, V3.Lp_chr6_0G5056, V3.Lp_chr4_0G27774, V3.Lp_chr5_0G18606, V3.Lp_chr1_0G15892
